A KEGG organism pathway
Organism: Sporosarcina pasteurii (Prokaryotes > Bacteria > Bacilli > Sporosarcina)
Projected from a reference pathway through KEGG orthologs, so not all of it need apply to this organism.
Only part of this genome's gene assignments is listed here.

Reaction sequence 1 (genes listed for only part of it)
Step 1: L-Leucine <=> 4-Methyl-2-oxopentanoate. L-Leucine + 2-Oxoglutarate <=> 4-Methyl-2-oxopentanoate + L-Glutamate (R01090, EC 2.6.1.42). Catalysed by branched-chain amino acid aminotransferase: E2C16_07715.
Step 2: 4-Methyl-2-oxopentanoate + Enzyme N6-(lipoyl)lysine => [Dihydrolipoyllysine-residue (2-methylpropanoyl)transferase] S-(3-methylbutanoyl)dihydrolipoyllysine. 4-Methyl-2-oxopentanoate + Thiamin diphosphate <=> 3-Methyl-1-hydroxybutyl-ThPP + CO2 (R07601, EC 1.2.4.4). Catalysed by 2-oxoisovalerate dehydrogenase E1 component subunit alpha: E2C16_05920; 2-oxoisovalerate dehydrogenase E1 component subunit beta: E2C16_05915. Then: 3-Methyl-1-hydroxybutyl-ThPP + Enzyme N6-(lipoyl)lysine <=> [Dihydrolipoyllysine-residue (2-methylpropanoyl)transferase] S-(3-methylbutanoyl)dihydrolipoyllysine + Thiamin diphosphate (R07602, EC 1.2.4.4). Catalysed by 2-oxoisovalerate dehydrogenase E1 component subunit alpha: E2C16_05920; 2-oxoisovalerate dehydrogenase E1 component subunit beta: E2C16_05915.
Step 3: [Dihydrolipoyllysine-residue (2-methylpropanoyl)transferase] S-(3-methylbutanoyl)dihydrolipoyllysine => 3-Methylbutanoyl-CoA + Enzyme N6-(dihydrolipoyl)lysine. 3-Methylbutanoyl-CoA + Enzyme N6-(dihydrolipoyl)lysine <=> CoA + [Dihydrolipoyllysine-residue (2-methylpropanoyl)transferase] S-(3-methylbutanoyl)dihydrolipoyllysine (R04097, EC 2.3.1.168). Catalysed by 2-oxoisovalerate dehydrogenase E2 component (dihydrolipoyl transacylase): E2C16_05910.
Step 4: Enzyme N6-(dihydrolipoyl)lysine => Enzyme N6-(lipoyl)lysine. Enzyme N6-(dihydrolipoyl)lysine + NAD+ <=> Enzyme N6-(lipoyl)lysine + NADH + H+ (R07618, EC 1.8.1.4). Catalysed by dihydrolipoyl dehydrogenase: lpdA (E2C16_05925), lpdA (E2C16_09320).
Step 5: From the product of step 3: 3-Methylbutanoyl-CoA => 3-Methylcrotonyl-CoA. 3-Methylbutanoyl-CoA + FAD <=> 3-Methylcrotonyl-CoA + FADH2 (R04095, EC 1.3.8.7). Catalysed by acyl-CoA dehydrogenase: E2C16_02345, E2C16_03500, E2C16_03535.
Step 6: 3-Methylcrotonyl-CoA => 3-Methylglutaconyl-CoA. Reaction R04138.
Step 7: 3-Methylglutaconyl-CoA <=> (S)-3-Hydroxy-3-methylglutaryl-CoA. Reaction R02085.
Step 8: (S)-3-Hydroxy-3-methylglutaryl-CoA => Acetoacetate. (S)-3-Hydroxy-3-methylglutaryl-CoA <=> Acetyl-CoA + Acetoacetate (R01360, EC 4.1.3.4). Catalysed by hydroxymethylglutaryl-CoA lyase: E2C16_08170, E2C16_10685.

Reaction sequence 2
Step 1: Propanoyl-CoA => (S)-Methylmalonyl-CoA. ATP + Propanoyl-CoA + HCO3- <=> ADP + Orthophosphate + (S)-Methylmalonyl-CoA (R01859, EC 6.4.1.3). Catalysed by propionyl-CoA carboxylase beta subunit: E2C16_05865.
Step 2: (S)-Methylmalonyl-CoA <=> (R)-Methylmalonyl-CoA. (R)-Methylmalonyl-CoA <=> (S)-Methylmalonyl-CoA (R02765, EC 5.1.99.1). Catalysed by methylmalonyl-CoA/ethylmalonyl-CoA epimerase: mce (E2C16_05870).
Step 3: (R)-Methylmalonyl-CoA <=> Succinyl-CoA (R00833, EC 5.4.99.2). Catalysed by methylmalonyl-CoA mutase: scpA (E2C16_05900), E2C16_05905.

Further reactions
  L-Leucine <=> 4-Methyl-2-oxopentanoate. L-Leucine + H2O + NAD+ <=> 4-Methyl-2-oxopentanoate + Ammonia + NADH + H+ (R01088, EC 1.4.1.9). Catalysed by leucine dehydrogenase: E2C16_05935.
  3-Methyl-2-oxobutanoic acid + Thiamin diphosphate => 2-Methyl-1-hydroxypropyl-ThPP. 3-Methyl-2-oxobutanoic acid + Thiamin diphosphate <=> 2-Methyl-1-hydroxypropyl-ThPP + CO2 (R07599, EC 1.2.4.4). Catalysed by 2-oxoisovalerate dehydrogenase E1 component subunit alpha: E2C16_05920; 2-oxoisovalerate dehydrogenase E1 component subunit beta: E2C16_05915.
  2-Methyl-1-hydroxypropyl-ThPP + Enzyme N6-(lipoyl)lysine <=> [Dihydrolipoyllysine-residue (2-methylpropanoyl)transferase] S-(2-methylpropanoyl)dihydrolipoyllysine + Thiamin diphosphate (R07600, EC 1.2.4.4). Catalysed by 2-oxoisovalerate dehydrogenase E1 component subunit alpha: E2C16_05920; 2-oxoisovalerate dehydrogenase E1 component subunit beta: E2C16_05915.
  (S)-3-Methyl-2-oxopentanoic acid + Thiamin diphosphate => 2-Methyl-1-hydroxybutyl-ThPP. (S)-3-Methyl-2-oxopentanoic acid + Thiamin diphosphate <=> 2-Methyl-1-hydroxybutyl-ThPP + CO2 (R07603, EC 1.2.4.4). Catalysed by 2-oxoisovalerate dehydrogenase E1 component subunit alpha: E2C16_05920; 2-oxoisovalerate dehydrogenase E1 component subunit beta: E2C16_05915.
  Enzyme N6-(lipoyl)lysine + 2-Methyl-1-hydroxybutyl-ThPP => [Dihydrolipoyllysine-residue (2-methylpropanoyl)transferase] S-(2-methylbutanoyl)dihydrolipoyllysine + Thiamin diphosphate. 2-Methyl-1-hydroxybutyl-ThPP + Enzyme N6-(lipoyl)lysine <=> [Dihydrolipoyllysine-residue (2-methylpropanoyl)transferase] S-(2-methylbutanoyl)dihydrolipoyllysine + Thiamin diphosphate (R07604, EC 1.2.4.4). Catalysed by 2-oxoisovalerate dehydrogenase E1 component subunit alpha: E2C16_05920; 2-oxoisovalerate dehydrogenase E1 component subunit beta: E2C16_05915.
  [Dihydrolipoyllysine-residue (2-methylpropanoyl)transferase] S-(2-methylbutanoyl)dihydrolipoyllysine => (S)-2-Methylbutanoyl-CoA + Enzyme N6-(dihydrolipoyl)lysine. (S)-2-Methylbutanoyl-CoA + Enzyme N6-(dihydrolipoyl)lysine <=> CoA + [Dihydrolipoyllysine-residue (2-methylpropanoyl)transferase] S-(2-methylbutanoyl)dihydrolipoyllysine (R03174, EC 2.3.1.168). Catalysed by 2-oxoisovalerate dehydrogenase E2 component (dihydrolipoyl transacylase): E2C16_05910.
  (S)-2-Methylbutanoyl-CoA => 2-Methylbut-2-enoyl-CoA. (S)-2-Methylbutanoyl-CoA + Acceptor <=> 2-Methylbut-2-enoyl-CoA + Reduced acceptor (R03172, EC 1.3.8.1, 1.3.8.7). Catalysed by butyryl-CoA dehydrogenase: E2C16_11660; acyl-CoA dehydrogenase: E2C16_02345, E2C16_03500, E2C16_03535.
  2-Methylacetoacetyl-CoA => Propanoyl-CoA + Acetyl-CoA. Propanoyl-CoA + Acetyl-CoA <=> CoA + 2-Methylacetoacetyl-CoA (R00927, EC 2.3.1.16). Catalysed by acetyl-CoA acyltransferase: E2C16_01165, E2C16_02340.
  Acetyl-CoA <=> Acetoacetyl-CoA. 2 Acetyl-CoA <=> CoA + Acetoacetyl-CoA (R00238, EC 2.3.1.16, 2.3.1.9). Catalysed by acetyl-CoA C-acetyltransferase: E2C16_03555, E2C16_03570, E2C16_08165, E2C16_11675, E2C16_15555; acetyl-CoA acyltransferase: E2C16_01165, E2C16_02340.
  [Dihydrolipoyllysine-residue (2-methylpropanoyl)transferase] S-(2-methylpropanoyl)dihydrolipoyllysine => 2-Methylpropanoyl-CoA + Enzyme N6-(dihydrolipoyl)lysine. 2-Methylpropanoyl-CoA + Enzyme N6-(dihydrolipoyl)lysine <=> CoA + [Dihydrolipoyllysine-residue (2-methylpropanoyl)transferase] S-(2-methylpropanoyl)dihydrolipoyllysine (R02662, EC 2.3.1.168). Catalysed by 2-oxoisovalerate dehydrogenase E2 component (dihydrolipoyl transacylase): E2C16_05910.
  2-Methylpropanoyl-CoA => 2-Methylprop-2-enoyl-CoA. 2-Methylpropanoyl-CoA + Acceptor <=> 2-Methylprop-2-enoyl-CoA + Reduced acceptor (R02661, EC 1.3.8.1, 1.3.8.7). Catalysed by butyryl-CoA dehydrogenase: E2C16_11660; acyl-CoA dehydrogenase: E2C16_02345, E2C16_03500, E2C16_03535.
  (S)-3-Hydroxyisobutyrate <=> (S)-Methylmalonate semialdehyde. (S)-3-Hydroxyisobutyrate + NAD+ <=> (S)-Methylmalonate semialdehyde + NADH + H+ (R05066, EC 1.1.1.31). Catalysed by 3-hydroxyisobutyrate dehydrogenase: E2C16_09445, E2C16_10655.
  (S)-Methylmalonate semialdehyde => Methylmalonate. (S)-Methylmalonate semialdehyde + NAD+ + H2O <=> Methylmalonate + NADH + H+ (R03869, EC 1.2.1.3). Catalysed by aldehyde dehydrogenase (NAD+): E2C16_09500.
  Acetoacetate <=> Acetoacetyl-CoA. Succinyl-CoA + Acetoacetate <=> Succinate + Acetoacetyl-CoA (R00410, EC 2.8.3.5). Catalysed by 3-oxoacid CoA-transferase subunit A: E2C16_02475, E2C16_04510; 3-oxoacid CoA-transferase subunit B: E2C16_02480, E2C16_04515.
  L-Valine <=> 3-Methyl-2-oxobutanoic acid. L-Valine + 2-Oxoglutarate <=> 3-Methyl-2-oxobutanoic acid + L-Glutamate (R01214, EC 2.6.1.42). Catalysed by branched-chain amino acid aminotransferase: E2C16_07715.
  L-Valine <=> 3-Methyl-2-oxobutanoic acid. L-Valine + H2O + NAD+ <=> 3-Methyl-2-oxobutanoic acid + Ammonia + NADH + H+ (R01434, EC 1.4.1.9). Catalysed by leucine dehydrogenase: E2C16_05935.
  2-Methyl-3-oxopropanoate => Propanoyl-CoA. 2-Methyl-3-oxopropanoate + CoA + NAD+ <=> Propanoyl-CoA + CO2 + NADH + H+ (R00922, EC 1.2.1.27). Catalysed by malonate-semialdehyde dehydrogenase (acetylating) / methylmalonate-semialdehyde dehydrogenase: E2C16_10650, E2C16_12380, E2C16_14875.
  L-Isoleucine <=> (S)-3-Methyl-2-oxopentanoic acid. L-Isoleucine + 2-Oxoglutarate <=> (S)-3-Methyl-2-oxopentanoic acid + L-Glutamate (R02199, EC 2.6.1.42). Catalysed by branched-chain amino acid aminotransferase: E2C16_07715.

This pathway is Valine, leucine and isoleucine degradation - Sporosarcina pasteurii.
KEGG pathway spae00280
Class: Metabolism > Amino acid metabolism
